Organism: Methylomicrobium album BG8. Proteins placed by automatic annotation (unreviewed entries).

Member: enoyl-[acyl-carrier-protein] reductase (NADH) (EC 1.3.1.9). Genes: Metal_0528 (H8GNV6)
  a 2,3-saturated acyl-[ACP] + NAD(+) = a (2E)-enoyl-[ACP] + NADH + H(+) [RHEA:10240]
Member: beta-ketoacyl-[acyl-carrier-protein] synthase III (EC 2.3.1.180). Genes: fabH (Metal_1621, H8GM39)
  malonyl-[ACP] + acetyl-CoA + H(+) = 3-oxobutanoyl-[ACP] + CO2 + CoA [RHEA:12080]
Member: 3-hydroxyacyl-[acyl-carrier-protein] dehydratase (EC 4.2.1.59); trans-2-decenoyl-[acyl-carrier-protein] isomerase (EC 5.3.3.14). Genes: fabA (Metal_1906, H8GP86)
  a (3R)-hydroxyacyl-[ACP] = a (2E)-enoyl-[ACP] + H2O [RHEA:13097]
  (3R)-hydroxydecanoyl-[ACP] = (2E)-decenoyl-[ACP] + H2O [RHEA:41860]
  (2E)-decenoyl-[ACP] = (3Z)-decenoyl-[ACP] [RHEA:23568]
Member: 3-oxoacyl-[acyl-carrier-protein] reductase (EC 1.1.1.100). Genes: Metal_1619 (H8GM37)
  a (3R)-hydroxyacyl-[ACP] + NADP(+) = a 3-oxoacyl-[ACP] + NADPH + H(+) [RHEA:17397]
Member: beta-ketoacyl-[acyl-carrier-protein] synthase I (EC 2.3.1.41). Genes: Metal_1907 (H8GP87)
  a fatty acyl-[ACP] + malonyl-[ACP] + H(+) = a 3-oxoacyl-[ACP] + holo-[ACP] + CO2 [RHEA:22836]
  (3Z)-decenoyl-[ACP] + malonyl-[ACP] + H(+) = 3-oxo-(5Z)-dodecenoyl-[ACP] + holo-[ACP] + CO2 [RHEA:54940]
Member: beta-ketoacyl-[acyl-carrier-protein] synthase I (EC 2.3.1.41); beta-ketoacyl-[acyl-carrier-protein] synthase II (EC 2.3.1.179). Genes: Metal_1617 (H8GM35)
  a fatty acyl-[ACP] + malonyl-[ACP] + H(+) = a 3-oxoacyl-[ACP] + holo-[ACP] + CO2 [RHEA:22836]
  (9Z)-hexadecenoyl-[ACP] + malonyl-[ACP] + H(+) = 3-oxo-(11Z)-octadecenoyl-[ACP] + holo-[ACP] + CO2 [RHEA:55040]
Other members. Genes: acpP (Metal_2460, H8GI36), Metal_0060 (H8GJX1), acpP (Metal_1618, H8GM36), Metal_3020 (H8GMH6), Metal_3023 (H8GMY9)

Pathway: fatty acid biosynthesis (lipid metabolism) in Methylomicrobium album BG8.
